Ubiquinone and other terpenoid-quinone biosynthesis in Lactobacillus gasseri MV 22
Subsystem of AGORA2 Lactobacillus gasseri MV 22, a genome-scale metabolic model of Lactobacillus gasseri MV 22, version 2.01. It holds 18 reactions.
Reactions are grouped by the subsystem they have in other AGORA2 strains.

1. Hydroxybenzoate octaprenyltransferase, EC 2.5.1.39
   4-hydroxybenzoate + all-trans-Octaprenyl diphosphate => 3-Octaprenyl-4-hydroxybenzoate + Diphosphate  (cytoplasm)
   MetaNetX MNXR55621

2. Octaprenyl-hydroxybenzoate decarboxylase, EC 4.1.1.-
   3-Octaprenyl-4-hydroxybenzoate + H+ => 2-Octaprenylphenol + CO2  (cytoplasm)
   MetaNetX MNXR3978

3. 2-Octaprenylphenol hydroxylase (anaerobic)
   2-Octaprenylphenol + 2 ATP + 3 H2O + NAD+ => 2-Octaprenyl-6-hydroxyphenol + 2 ADP + 3 H+ + NADH + 2 phosphate  (cytoplasm)
   MetaNetX MNXR3981

4. 2-octaprenyl-6-hydroxyphenol methylase, EC 2.1.1.222, 2.1.1.64
   2-Octaprenyl-6-hydroxyphenol + S-Adenosyl-L-methionine => 2-Octaprenyl-6-methoxyphenol + S-Adenosyl-L-homocysteine + H+  (cytoplasm)
   MetaNetX MNXR3953

5. 2-octaprenyl-6-methoxyphenol hydroxylase (anaerobic), EC 1.14.13.-
   2-Octaprenyl-6-methoxyphenol + 2 ATP + 3 H2O + NAD+ => 2-Octaprenyl-6-methoxy-1,4-benzoquinol + 2 ADP + 3 H+ + NADH + 2 phosphate  (cytoplasm)

6. 2-Octaprenyl-6-methoxy-benzoquinol methylase, EC 2.1.1.201
   2-Octaprenyl-6-methoxy-1,4-benzoquinol + S-Adenosyl-L-methionine => 2-Octaprenyl-3-methyl-6-methoxy- 1,4-benzoquinol + S-Adenosyl-L-homocysteine + H+  (cytoplasm)
   MetaNetX MNXR69584

7. 2-Octaprenyl-3-methyl-6-methoxy-1,4-benzoquinol hydroxylase (anaerobic), EC 1.14.13.-
   2-Octaprenyl-3-methyl-6-methoxy- 1,4-benzoquinol + 2 ATP + 3 H2O + NAD+ => 2-Octaprenyl-3-methyl-5-hydroxy-6-methoxy-1,4-benzoquinol + 2 ADP + 3 H+ + NADH + 2 phosphate  (cytoplasm)
   MetaNetX MNXR69587

8. 3-Dimethylubiquinonol 3-methyltransferase, EC 2.1.1.64
   2-Octaprenyl-3-methyl-5-hydroxy-6-methoxy-1,4-benzoquinol + S-Adenosyl-L-methionine => S-Adenosyl-L-homocysteine + H+ + Ubiquinol-8  (cytoplasm)
   MetaNetX MNXR1632

9. S-adenosylmethione:2-demthylmenaquinone methyltransferase (menaquinone 7), reversed, EC 2.1.1.163
   S-Adenosyl-L-homocysteine + H+ + Menaquinone 7 => 2-Demethylmenaquinone 7 + S-Adenosyl-L-methionine  (cytoplasm)
   MetaNetX MNXR81103

10. 1,4-dihydroxy-2-naphthoate polyprenyltransferase, EC 2.5.1.74
   2-Demethylmenaquinone 7 + CO2 + NADH + Diphosphate => 1,4-Dihydroxy-2-naphthoate + all-trans-Heptaprenyl diphosphate + NAD+  (cytoplasm)
   MetaNetX MNXR79883

11. 1,4-dihydroxy-2-naphthoate octaprenyltransferase, EC 2.5.1.74
   1,4-Dihydroxy-2-naphthoate + H+ + all-trans-Octaprenyl diphosphate => 2-Demethylmenaquinol 8 + CO2 + Diphosphate  (cytoplasm)
   MetaNetX MNXR55224

12. S-adenosylmethione:2-demthylmenaquinone methyltransferase (menaquinone 8)
   2-Demethylmenaquinone 8 + S-Adenosyl-L-methionine => S-Adenosyl-L-homocysteine + H+ + Menaquinone 8  (cytoplasm)

13. 2 succinyl 6 hydroxy 2 4 cyclohexadiene 1 carboxylate synthase, EC 4.2.99.20, 2.2.1.9
   2-Oxoglutarate + H+ + Isochorismate <=> 2-Succinyl-6-hydroxy-2,4-cyclohexadiene-1-carboxylate + CO2 + Pyruvate  (cytoplasm)
   MetaNetX MNXR27537

14. O-succinylbenzoate-CoA synthase, EC 4.2.1.-
   2-Succinyl-6-hydroxy-2,4-cyclohexadiene-1-carboxylate => H2O + o-Succinylbenzoate  (cytoplasm)
   MetaNetX MNXR4945

15. o-succinylbenzoate-CoA ligase, EC 6.2.1.26
   ATP + CoA + o-Succinylbenzoate => AMP + Diphosphate + O-Succinylbenzoyl-CoA  (cytoplasm)
   MetaNetX MNXR4944

16. naphthoate synthase, EC 4.1.3.36
   O-Succinylbenzoyl-CoA => CoA + 1,4-Dihydroxy-2-naphthoate  (cytoplasm)
   MetaNetX MNXR3857

17. 4-hydroxybenzoate:pyruvate ligase, reversible
   4-hydroxybenzoate + Pyruvate <=> chorismate  (cytoplasm)

18. isochorismate synthase, EC 5.4.99.6
   chorismate <=> Isochorismate  (cytoplasm)
   MetaNetX MNXR3070